Dimethylallyl diphosphate biosynthesis in Saccharopolyspora shandongensis

Class: Isoprenoid biosynthesis. Proteins placed by automatic annotation (unreviewed entries).

Sub-pathway: dimethylallyl diphosphate from (2E)-4-hydroxy-3-methylbutenyl diphosphate
Step 1 of 1: 4-hydroxy-3-methylbut-2-enyl diphosphate reductase (EC 1.17.7.4). Genes: ispH (SAMN05216215_102635, A0A1H3JLJ4), ispH (SAMN05216215_104373, A0A1H3PS37)
  isopentenyl diphosphate + 2 oxidized [2Fe-2S]-[ferredoxin] + H2O = (2E)-4-hydroxy-3-methylbut-2-enyl diphosphate + 2 reduced [2Fe-2S]-[ferredoxin] + 2 H(+) [RHEA:24488]
  dimethylallyl diphosphate + 2 oxidized [2Fe-2S]-[ferredoxin] + H2O = (2E)-4-hydroxy-3-methylbut-2-enyl diphosphate + 2 reduced [2Fe-2S]-[ferredoxin] + 2 H(+) [RHEA:24825]

Sub-pathway: dimethylallyl diphosphate from isopentenyl diphosphate
Step 1 of 1: isopentenyl-diphosphate Delta-isomerase (EC 5.3.3.2). Genes: idi (SAMN05216215_107432, A0A1H3T421)
  isopentenyl diphosphate = dimethylallyl diphosphate [RHEA:23284]
